# Coenzyme metabolism > tetrapyrrol biosynthesis > protoporphyrin IX formation > uroporphyrinogen III decarboxylase

Organism: Selaginella moellendorffii
Source: MapMan bin assignment (PLAZA 5.0)

Genes assigned to this bin (2):
- SMO356G0107
- SMO147G0075

Identifier: 7.12.4.1
Parent bin: Coenzyme metabolism > tetrapyrrol biosynthesis > protoporphyrin IX formation
